A KEGG organism pathway
Organism: Cupriavidus pauculus (Prokaryotes > Bacteria > Betaproteobacteria > Cupriavidus)
Genes are placed on KEGG's reference pathway by orthology. The organism may not use every step.

## Reactions
- Palmitoyl-CoA => Hexadecanoic acid. Palmitoyl-CoA + H2O <=> CoA + Hexadecanoic acid (R01274, EC 3.1.2.2, 3.1.2.-). Catalysed by acyl-CoA thioesterase I: EHF44_14920; acyl-CoA thioesterase: EHF44_03440.
- Stearoyl-CoA => Oleoyl-CoA. Stearoyl-CoA + 2 Ferrocytochrome b5 + Oxygen + 2 H+ <=> Oleoyl-CoA + 2 Ferricytochrome b5 + 2 H2O (R02222, EC 1.14.19.1). Catalysed by stearoyl-CoA desaturase (Delta-9 desaturase): EHF44_08660.
- Palmitoyl-CoA => Palmitoleoyl-CoA. Palmitoyl-CoA + 2 Ferrocytochrome b5 + Oxygen + 2 H+ <=> Palmitoleoyl-CoA + 2 Ferricytochrome b5 + 2 H2O (R12173, EC 1.14.19.1). Catalysed by stearoyl-CoA desaturase (Delta-9 desaturase): EHF44_08660.

## Compounds on the reference map, across all species
Palmitoyl-CoA; Arachidonate; Hexadecanoic acid; Stearoyl-CoA; Oleoyl-CoA; (9Z)-Octadecenoic acid; Oleoyl-[acyl-carrier protein]; Octadecanoic acid; Linoleate; Eicosanoyl-CoA; Linoleoyl-CoA; Arachidonyl-CoA; gamma-Linolenoyl-CoA; Dihomo-gamma-linolenate; 8,11,14-Eicosatrienoyl-CoA; Octadecanoyl-[acyl-carrier protein]; Hexadecanoyl-[acp]; Icosanoic acid; (6Z,9Z,12Z)-Octadecatrienoic acid; (9Z,12Z,15Z)-Octadecatrienoic acid; (5Z,8Z,11Z,14Z,17Z)-Icosapentaenoic acid; (4Z,7Z,10Z,13Z,16Z,19Z)-Docosahexaenoic acid; Docosanoic acid; Erucic acid; Tetracosanoic acid; (15Z)-Tetracosenoic acid; Linoleoyl-[acyl-carrier protein]; alpha-Linolenoyl-ACP; (9Z,12Z,15Z)-Octadecatrienoyl-CoA; (6Z,9Z,12Z,15Z)-Octadecatetraenoyl-CoA; (8Z,11Z,14Z,17Z)-Icosatetraenoyl-CoA; (5Z,8Z,11Z,14Z,17Z)-Icosapentaenoyl-CoA; (7Z,10Z,13Z,16Z,19Z)-Docosapentaenoyl-CoA; (9Z,12Z,15Z,18Z,21Z)-Tetracosapentaenoyl-CoA; (6Z,9Z,12Z,15Z,18Z,21Z)-Tetracosahexaenoyl-CoA; (4Z,7Z,10Z,13Z,16Z,19Z)-Docosahexaenoyl-CoA; (7Z,10Z,13Z,16Z)-Docosatetraenoyl-CoA; (9Z,12Z,15Z,18Z)-Tetracosatetraenoyl-CoA; (6Z,9Z,12Z,15Z,18Z)-Tetracosapentaenoyl-CoA; (4Z,7Z,10Z,13Z,16Z)-Docosapentaenoyl-CoA; (11Z,14Z,17Z)-Icosatrienoyl-CoA; (11Z,14Z)-Icosadienoyl-CoA; (7Z,10Z,13Z,16Z,19Z)-Docosapentaenoic acid; Icosatrienoic acid; Icosadienoic acid; Icosenoic acid; Adrenic acid; Docosanoyl-CoA; Tetracosanoyl-CoA; Icosenoyl-CoA; Docosenoyl-CoA; Tetracosenoyl-CoA; (13Z,16Z)-Docosadienoic acid; (13Z,16Z)-Docosadienoyl-CoA; Ximenoyl-CoA; Palmitoleoyl-CoA; Cerotoyl-CoA; Montanoyl-CoA; (6Z,9Z)-Octadecadienoyl-CoA; (8Z,11Z)-Icosadienoyl-CoA; (5Z,8Z,11Z)-Icosatrienoyl-CoA; (7Z,10Z,13Z)-Docosatrienoyl-CoA; Sapienoyl-CoA; cis-Vaccenoyl-CoA; Paullinoyl-CoA; (11Z,14Z,17Z,20Z,23Z)-Hexacosapentaenoyl-CoA; (13Z,16Z,19Z,22Z,25Z)-Octacosapentaenoyl-CoA; (8Z,11Z,14Z,17Z,20Z,23Z)-Hexacosahexaenoyl-CoA; (10Z,13Z,16Z,19Z,22Z,25Z)-Octacosahexaenoyl-CoA; (11Z,14Z,17Z,20Z)-Hexacosatetraenoyl-CoA; (13Z,16Z,19Z,22Z)-Octacosatetraenoyl-CoA; (8Z,11Z,14Z,17Z,20Z)-Hexacosapentaenoyl-CoA; (10Z,13Z,16Z,19Z,22Z)-Octacosapentaenoyl-CoA; (6Z,9Z)-Hexadecadienoyl-CoA

The pathway described above: Biosynthesis of unsaturated fatty acids - Cupriavidus pauculus
KEGG pathway cpau01040
Class: Metabolism > Lipid metabolism
